# DNA damage response > mismatch repair (MMR) > MSH2-x mismatch repair heterodimer components > component MSH6

Organism: Oryza sativa ssp. japonica
Source: MapMan bin assignment (PLAZA 5.0)

Genes assigned to this bin (1):
- LOC4347016 (DNA mismatch repair protein MSH6)

Identifier: 14.7.1.3
Parent bin: DNA damage response > mismatch repair (MMR) > MSH2-x mismatch repair heterodimer components
